One subsystem of AGORA2 Bacillus andreraoultii KW 12, a genome-scale metabolic model of Bacillus andreraoultii KW 12, version 2.01: 15 reactions and 12 genes.

- L-aspartate + H2O + O2 => Hydrogen peroxide + Ammonium + Oxaloacetate in the cytosol. L-aspartate oxidase (EC 1.4.3.16), encoded by BN1078_RS07630.
- L-aspartate + Fumarate => H+ + Iminoaspartate + Succinate in the cytosol. L-aspartate oxidase (EC 1.4.3.16), no gene assigned.
- Dihydroxyacetone phosphate + Iminoaspartate => 2 H2O + phosphate + quinolinate(2-) in the cytosol. quinolinate synthase (EC 4.1.99.-), encoded by BN1078_RS07640.
- 2 H+ + 5-Phospho-alpha-D-ribose 1-diphosphate + quinolinate(2-) => CO2 + Nicotinate D-ribonucleotide + Diphosphate in the cytosol. Nicotinate-Nucleotide Diphosphorylase (Carboxylating) (EC 2.4.2.19), encoded by BN1078_RS07635.
- ATP + H+ + Nicotinate D-ribonucleotide => Deamino-NAD+ + Diphosphate in the cytosol. Nicotinate-Nucleotide Adenylyltransferase (EC 2.7.7.1, 2.7.7.18), encoded by BN1078_RS11595.
- ATP + Deamino-NAD+ + Ammonium => AMP + H+ + NAD+ + Diphosphate in the cytosol. NAD synthase (nh3) (EC 6.3.1.5, 6.3.5.1), encoded by BN1078_RS11325.
- 5,6-Dimethylbenzimidazole + Nicotinate D-ribonucleotide => N1-(5-Phospho-alpha-D-ribosyl)-5,6-dimethylbenzimidazole + H+ + Nicotinate in the cytosol. Nicotinate-nucleotide dimethylbenzimidazole phosphoribosyltransferase (EC 2.4.2.21), no gene assigned.
- H+ + Nicotinate + 5-Phospho-alpha-D-ribose 1-diphosphate => Nicotinate D-ribonucleotide + Diphosphate in the cytosol. NAPRTase (EC 2.4.2.11), encoded by BN1078_RS04115.
- H2O + Nicotinate D-ribonucleotide => Nicotinate D-ribonucleoside + phosphate in the cytosol. Nicotinate D-Ribonucleotide Phosphohydrolase (EC 3.1.3.-, 3.1.3.5), encoded by BN1078_RS07115.
- H+ + Nicotinate + alpha-D-Ribose 1-phosphate <=> Nicotinate D-ribonucleoside + phosphate in the cytosol. nucleotide phosphatase (EC 2.4.2.1), encoded by BN1078_RS00910 or BN1078_RS13165.
- L-aspartate + O2 => Hydrogen peroxide + H+ + Iminoaspartate in the cytosol. L-aspartate oxidase (EC 1.4.3.16), encoded by BN1078_RS07630.
- ATP + NAD+ => ADP + H+ + NADP+ in the cytosol. NAD Kinase (EC 2.7.1.23), encoded by BN1078_RS17820.
- dTTP + NAD+ => dTDP + H+ + NADP+ in the cytosol. NAD kinase (dTTP) (EC 2.7.1.23), encoded by BN1078_RS17820.
- phosphate + N-Ribosylnicotinamide <=> H+ + Nicotinamide + alpha-D-Ribose 1-phosphate in the cytosol. Purine-Nucleoside Phosphorylase (EC 2.4.2.-, 2.4.2.1), encoded by (BN1078_RS13165 or BN1078_RS00910) or BN1078_RS14145.
- H2O + Nicotinamide => Nicotinate + Ammonium in the cytosol. nicotinamidase (EC 3.5.1.19), encoded by BN1078_RS13335.

Genes: BN1078_RS07630, BN1078_RS17820, BN1078_RS11325, BN1078_RS04115, BN1078_RS13335, BN1078_RS11595, BN1078_RS07635, BN1078_RS00910, BN1078_RS13165, BN1078_RS07115, BN1078_RS14145, BN1078_RS07640

Subsystem: NAD metabolism